Familial partial lipodystrophy
Mus musculus pathway, WikiPathways WP5102
This pathway was inferred from Homo sapiens pathway WP5102.gpml (WP5102_r141695) with a 100.0% conversion rate.
Classified as: familial partial lipodystrophy type 2; familial partial lipodystrophy type 3; familial partial lipodystrophy type 4; familial partial lipodystrophy type 1; disease; familial partial lipodystrophy type 5; disease pathway; familial partial lipodystrophy; familial partial lipodystrophy type 6

Familial partial lipodystrophy (FPLD) is divided into six subtypes of the disease. It is not known yet which gene is mutated to cause FPLD type 1. Type 2 is caused by mutations in lamin A, which can be either through LMNA mutations or ZMPSTE24 mutations. Type 3 has been shown to be linked to PPARG mutations. The LIPE gene causes triacylglycerol breakdown. Mutations in this gene lead more breakdown and causes type 6 FPLD. CIDEC inhibits LIPE. Mutations in CIDEC lead to type 5 FPLD. PLIN1 stimulates CIDEC and mutations in this leads to type 4 FPLD. 

The phenotype related to all types of FPLD, is a loss of adipose tissue in the limbs and some metabolic abnormalities. With FPLD type 1 there is a loss of subcutaneous fat from the limbs. Patients with type 2 have an increased muscularity and a loss of fat in the limbs. There is also an accumulation of fat in the face and neck. In type 3 there is a loss of adipose tissue in the distal part of the limbs. Type 4 patients have shown to have small adipocytes, macrophage infiltration and fibrosis of adipose tissue. In type 5, there are small compartments in lipid droplets. Lastly, type 6 FPLD shows an increased visceral fat, hepatosteatosis, insulin resistance, and diabetes. Some patients may show muscular dystrophy and elevated serum creatine phosphokinase

Interactions (the order is not curated; it follows the arrows of the diagram):
1. Familial partial lipodystrophy (FPLD) -> FPLD type 1
2. Familial partial lipodystrophy (FPLD) -> FPLD type 2
3. Familial partial lipodystrophy (FPLD) -> FPLD type 3
4. Familial partial lipodystrophy (FPLD) -> FPLD type 4
5. Familial partial lipodystrophy (FPLD) -> FPLD type 5
6. Familial partial lipodystrophy (FPLD) -> FPLD type 6
7. Lmna drives transcription or translation of Lmna:CAAX complex (PMID 17660942, 19956441)
8. Lmna -> non-matured Lamin A (PMID 29989768, 30742913)
9. Lmna:CAAX complex => Farnesyl:Lmna:CAAX complex (catalysed by Fnta; PMID 17660942)
10. Farnesyl:Lmna:CAAX complex => Lmna:Farnesyl-L-cysteine complex (cleaved by Zmpste24; PMID 17660942)
11. Lmna:Farnesyl-L-cysteine complex => Lmna:Farnesyl-L-cysteine complex (catalysed by Icmt; PMID 17660942)
12. Lmna:Farnesyl-L-cysteine complex => Farnesyl-L-cysteine (PMID 17660942)
13. Lmna:Farnesyl-L-cysteine complex => Lmna (cleaved by Zmpste24; PMID 17660942)
14. Lmna binds Lmna:Lmnb2:Lmnb1 complex (PMID 21639948)
15. Lmna:Lmnb2:Lmnb1 complex -> Nuclear Lamina (PMID 21639948)
16. Nuclear Lamina -> DNA replication RNA transcription Cell cycle regulation Mehcanical support etc. (PMID 12921235)
17. non-matured Lamin A -> FPLD type 2 (PMID 29989768, 30742913)
18. Triacylglycerol => Diacylglycerol (catalysed by Pnpla2; PMID 31035700, 28404813)
19. Diacylglycerol => Monoacylglycerol (catalysed by Lipe; PMID 31035700, 28404813)
20. Monoacylglycerol -> FA and Glycerol (catalysed by Mgll; PMID 31035700, 28404813)
21. Unknown gene -> FPLD type 1 (PMID 29989768, 30742913)
22. Ppara drives transcription or translation of Plin1 (PMID 25418138)
23. Plin1 -> FPLD type 4 (PMID 29989768, 30742913)
24. Plin1 stimulates Cidec (PMID 25418138, 21633178)
25. Cidec -> FPLD type 5 (PMID 29989768, 30742913)
26. Cidec -| Lipe (PMID 33685683)
27. Lipe => FPLD type 6 (PMID 29989768, 30742913)
28. (Prrx1, Gata2, Gata3, Stat5b, Klf2) -| Pparg (Likely linked to FPLD3 development; PMID 30742913)
29. Pparg => FPLD type 3 (PMID 29989768, 30742913)
30. Pparg drives transcription or translation of Cidec (PMID 30871156, 27995415)
31. Pparg drives transcription or translation of (Banf1, Lpl, Fabp4) (PMID 30742913, 1406652)
32. Pparg drives transcription or translation of Cidea (PMID 30871156)
33. (Banf1, Lpl, Fabp4) -> Adipogenesis Adipocyte survival (PMID 30742913)
34. Cidea -> Increased lipid storage Reduced lipolysis (PMID 24369348)
35. Zmpste24 -> non-matured Lamin A (PMID 29989768)
36. Ins1 -> Pik3ca (PMID 21636835)
37. Pik3ca -> Mapk9 (PMID 21636835)
38. Pik3ca -> Akt2
39. Mapk9 => Cidec (PMID 21636835)
40. Akt2 -| Cidea (PMID 21636835)
41. Cebpa stimulates Pparg; Pparg stimulates Cebpa (PMID 30742913)
42. Cebpa drives transcription or translation of (Banf1, Lpl, Fabp4) (PMID 30742913, 1406652)
43. (Klf9, Klf5, Srebf1) stimulates Pparg (PMID 30742913, 19841733)
44. Lmnb1:Lmnb2 complex binds Lmna:Lmnb2:Lmnb1 complex

Genes and proteins (30): Lmnb1, Banf1, Lpl, Cebpa, Fabp4, Prrx1, Klf9, Akt2, Klf5, Srebf1, Gata2, Gata3, Pnpla2, Stat5b, Mgll, Klf2, Lmnb2, Cidea, Pparg, Ppara, Mapk9, Pik3ca, Cidec, Plin1, Ins1, Lipe, Lmna, Zmpste24, Fnta, Icmt

Metabolites: Diacylglycerol, Farnesyl, Monoacylglycerol, CAAX, Farnesyl-L-cysteine, Triacylglycerol

Diagram labels: Legend; Mutations; Methylatioin; Disease; Metabolite; Gene/protein
References:
- Ito M et al. (2011) Differential regulation of CIDEA and CIDEC expression by insulin via Akt1/2- and JNK2-dependent pathways in human adipocytes. J Lipid Res. PMID 21636835
- Wu L et al. (2014) Cidea controls lipid droplet fusion and lipid storage in brown and white adipose tissue. Sci China Life Sci. PMID 24369348
- Cox LS et al. (2007) From old organisms to new molecules: integrative biology and therapeutic targets in accelerated human ageing. Cell Mol Life Sci. PMID 17660942
- Brey CW et al. (2009) Krüppel-like family of transcription factors: an emerging new frontier in fat biology Int J Biol Sci. PMID 19841733
- Langhi C et al. (2015) CIDEC/FSP27 is regulated by peroxisome proliferator-activated receptor alpha and plays a critical role in fasting- and diet-induced hepatosteatosis. Hepatology. PMID 25418138
- Akinci B et al. (2000) Lipodystrophy Syndromes: Presentation and Treatment . PMID 29989768
- Slayton M et al. (2019) CIDE Proteins in Human Health and Disease. Cells. PMID 30871156
- Townsend LK et al. (2017) Cycling our way to fit fat. Physiol Rep. PMID 28404813
- Greenberg AS et al. (2011) The role of lipid droplets in metabolic disease in rodents and humans. J Clin Invest. PMID 21633178
- . PMID 31035700
- Jiao Y et al. (2017) Regulation of PPARγ and CIDEC expression by adenovirus 36 in adipocyte differentiation Mol Cell Biochem. PMID 27995415
- Enerbäck S et al. (1992) Characterization of the human lipoprotein lipase (LPL) promoter: evidence of two cis-regulatory regions, LP-alpha and LP-beta, of importance for the differentiation-linked induction of the LPL gene during adipogenesis. Mol Cell Biol. PMID 1406652
- Gao J et al. (2009) CAAX-box protein, prenylation process and carcinogenesis. Am J Transl Res. PMID 19956441
- Fan M et al. (2021) Inhibition of cell death inducing DNA fragmentation factor-α-like effector c (CIDEC) by tumor necrosis factor-α induces lipolysis and inflammation in calf adipocytes J Dairy Sci. PMID 33685683
- Gruenbaum Y et al. (2003) The nuclear lamina and its functions in the nucleus. Int Rev Cytol. PMID 12921235
- Broekema MF et al. (2019) Gene-gene and gene-environment interactions in lipodystrophy: Lessons learned from natural PPARγ mutants. Biochim Biophys Acta Mol Cell Biol Lipids. PMID 30742913
- Dittmer TA et al. (2011) The lamin protein family. Genome Biol. PMID 21639948